IMP biosynthesis via de novo pathway in Ascochyta lentis

Class: Purine metabolism. Proteins placed by automatic annotation (unreviewed entries).

Sub-pathway: N(2)-formyl-N(1)-(5-phospho-D-ribosyl)glycinamide from N(1)-(5-phospho-D-ribosyl)glycinamide (10-formyl THF route)
Step 1 of 1: phosphoribosylglycinamide formyltransferase 1 (EC 2.1.2.2). Genes: EKO04_010479 (A0A8H7IVA0)
  N(1)-(5-phospho-beta-D-ribosyl)glycinamide + (6R)-10-formyltetrahydrofolate = N(2)-formyl-N(1)-(5-phospho-beta-D-ribosyl)glycinamide + (6S)-5,6,7,8-tetrahydrofolate + H(+) [RHEA:15053]

Sub-pathway: 5-amino-1-(5-phospho-D-ribosyl)imidazole from N(2)-formyl-N(1)-(5-phospho-D-ribosyl)glycinamide
Step 1 of 2: phosphoribosylformylglycinamidine synthase (EC 6.3.5.3). Genes: EKO04_010687 (A0A8H7ME33)
  N(2)-formyl-N(1)-(5-phospho-beta-D-ribosyl)glycinamide + L-glutamine + ATP + H2O = 2-formamido-N(1)-(5-O-phospho-beta-D-ribosyl)acetamidine + L-glutamate + ADP + phosphate + H(+) [RHEA:17129]
Step 2 of 2: phosphoribosylformylglycinamidine cyclo-ligase (EC 6.3.3.1). Genes: EKO04_007160 (A0A8H7IZ03)
  2-formamido-N(1)-(5-O-phospho-beta-D-ribosyl)acetamidine + ATP = 5-amino-1-(5-phospho-beta-D-ribosyl)imidazole + ADP + phosphate + H(+) [RHEA:23032]

Sub-pathway: 5-amino-1-(5-phospho-D-ribosyl)imidazole-4-carboxylate from 5-amino-1-(5-phospho-D-ribosyl)imidazole (carboxylase route)
Step 1 of 1: phosphoribosylaminoimidazole carboxylase (EC 4.1.1.21). Genes: EKO04_005543 (A0A8H7MIQ9)
  5-amino-1-(5-phospho-D-ribosyl)imidazole-4-carboxylate + H(+) = 5-amino-1-(5-phospho-beta-D-ribosyl)imidazole + CO2 [RHEA:10792]

Sub-pathway: 5-amino-1-(5-phospho-D-ribosyl)imidazole-4-carboxamide from 5-amino-1-(5-phospho-D-ribosyl)imidazole-4-carboxylate
Step 2 of 2: adenylosuccinate lyase (EC 4.3.2.2). Genes: EKO04_001219 (A0A8H7JDG3)
  (2S)-2-[5-amino-1-(5-phospho-beta-D-ribosyl)imidazole-4-carboxamido]succinate = 5-amino-1-(5-phospho-beta-D-ribosyl)imidazole-4-carboxamide + fumarate [RHEA:23920]
  N(6)-(1,2-dicarboxyethyl)-AMP = fumarate + AMP [RHEA:16853]

Not placed at a step:
Member: homoserine kinase (EC 2.7.1.39). Genes: EKO04_011320 (A0A8H7IU76)
  L-homoserine + ATP = O-phospho-L-homoserine + ADP + H(+) [RHEA:13985]
Other members. Genes: EKO04_003722 (A0A8H7J8G4), EKO04_000167 (A0A8H7JD56), EKO04_002787 (A0A8H7ML76)
